Integrin signaling - Aspergillus puulaauensis
KEGG pathway apuu04518
Organism: Aspergillus puulaauensis (Eukaryotes > Fungi > Ascomycetes > Eurotiomycetes)
Projected from a reference pathway through KEGG orthologs, so not all of it need apply to this organism.

## Genes
* RIM11 (APUU_10779S): regulator of ime2 [K03083; EC 2.7.11.26]
* RAC1 (APUU_31156S): Rho GTPase protein rac1 [K04392]
* CDC42 (APUU_80559A): Rho GTPase [K04393]
* TOR1 (APUU_11027S): phosphatidylinositol kinase-related protein kinase Tor1 [K07203; EC 2.7.11.1]
